Organism: Bipolaris victoriae FI3. Proteins placed by automatic annotation (unreviewed entries).

Other members. Genes: COCVIDRAFT_31189 (W7E6N6), COCVIDRAFT_40961 (W7EBJ8), COCVIDRAFT_106101 (W7EBP2), COCVIDRAFT_25840 (W7EBQ1), COCVIDRAFT_28943 (W7EEK0), COCVIDRAFT_106068 (W7EEU7), COCVIDRAFT_34961 (W7EI31), COCVIDRAFT_88009 (W7ELS6), COCVIDRAFT_22996 (W7ELV8), COCVIDRAFT_92686 (W7ENH0), COCVIDRAFT_35499 (W7ENS8), COCVIDRAFT_97071 (W7EPJ6), COCVIDRAFT_87613 (W7EXF8), COCVIDRAFT_34115 (W7EZ72), COCVIDRAFT_84730 (W7F334), COCVIDRAFT_11683 (W7F9H3)

Pathway: glycosylphosphatidylinositol-anchor biosynthesis (glycolipid biosynthesis) in Bipolaris victoriae FI3.
